A KEGG organism pathway
Organism: Kocuria sp. KD4 (Prokaryotes > Bacteria > Actinomycetota > Kocuria)
Projected from a reference pathway through KEGG orthologs, so not all of it need apply to this organism.

Reaction sequence 1:
1. D-Glyceraldehyde 3-phosphate + Pyruvate <=> 1-Deoxy-D-xylulose 5-phosphate. Pyruvate + D-Glyceraldehyde 3-phosphate <=> 1-Deoxy-D-xylulose 5-phosphate + CO2 (R05636, EC 2.2.1.7). Catalysed by 1-deoxy-D-xylulose-5-phosphate synthase: HBK84_07445.
2. 1-Deoxy-D-xylulose 5-phosphate => 2-C-Methyl-D-erythritol 4-phosphate. 2-C-Methyl-D-erythritol 4-phosphate + NADP+ <=> 1-Deoxy-D-xylulose 5-phosphate + NADPH + H+ (R05688, EC 1.1.1.267). Catalysed by 1-deoxy-D-xylulose-5-phosphate reductoisomerase: HBK84_08610.
3. 2-C-Methyl-D-erythritol 4-phosphate => 4-(Cytidine 5'-diphospho)-2-C-methyl-D-erythritol. 2-C-Methyl-D-erythritol 4-phosphate + CTP <=> 4-(Cytidine 5'-diphospho)-2-C-methyl-D-erythritol + Diphosphate (R05633, EC 2.7.7.60). Catalysed by 2-C-methyl-D-erythritol 4-phosphate cytidylyltransferase: HBK84_09980.
4. 4-(Cytidine 5'-diphospho)-2-C-methyl-D-erythritol => 2-Phospho-4-(cytidine 5'-diphospho)-2-C-methyl-D-erythritol. 4-(Cytidine 5'-diphospho)-2-C-methyl-D-erythritol + ATP <=> 2-Phospho-4-(cytidine 5'-diphospho)-2-C-methyl-D-erythritol + ADP (R05634, EC 2.7.1.148). Catalysed by 4-diphosphocytidyl-2-C-methyl-D-erythritol kinase: HBK84_09170.
5. 2-Phospho-4-(cytidine 5'-diphospho)-2-C-methyl-D-erythritol => 2-C-Methyl-D-erythritol 2,4-cyclodiphosphate. 2-Phospho-4-(cytidine 5'-diphospho)-2-C-methyl-D-erythritol <=> 2-C-Methyl-D-erythritol 2,4-cyclodiphosphate + CMP (R05637, EC 4.6.1.12). Catalysed by 2-C-methyl-D-erythritol 2,4-cyclodiphosphate synthase: HBK84_09975.
6. 2-C-Methyl-D-erythritol 2,4-cyclodiphosphate => 1-Hydroxy-2-methyl-2-butenyl 4-diphosphate. 2-C-Methyl-D-erythritol 2,4-cyclodiphosphate + 2 Reduced ferredoxin <=> 1-Hydroxy-2-methyl-2-butenyl 4-diphosphate + H2O + 2 Oxidized ferredoxin (R08689, EC 1.17.7.1). Catalysed by (E)-4-hydroxy-3-methylbut-2-enyl-diphosphate synthase: ispG (HBK84_08590). Alternatively: 1-Hydroxy-2-methyl-2-butenyl 4-diphosphate + H2O + Oxidized flavodoxin <=> 2-C-Methyl-D-erythritol 2,4-cyclodiphosphate + Reduced flavodoxin (R10859, EC 1.17.7.3). Catalysed by (E)-4-hydroxy-3-methylbut-2-enyl-diphosphate synthase: ispG.
7. 1-Hydroxy-2-methyl-2-butenyl 4-diphosphate => Isopentenyl diphosphate. 1-Hydroxy-2-methyl-2-butenyl 4-diphosphate + 2 Reduced ferredoxin + 2 H+ <=> Isopentenyl diphosphate + 2 Oxidized ferredoxin + H2O (R05884, EC 1.17.7.4). Catalysed by 4-hydroxy-3-methylbut-2-en-1-yl diphosphate reductase: HBK84_03865.
8. Isopentenyl diphosphate <=> Dimethylallyl diphosphate (R01123, EC 5.3.3.2). Catalysed by isopentenyl-diphosphate Delta-isomerase: idi (HBK84_01635).

Reaction sequence 2:
1. Dimethylallyl diphosphate + Isopentenyl diphosphate => Geranyl diphosphate. Dimethylallyl diphosphate + Isopentenyl diphosphate <=> Diphosphate + Geranyl diphosphate (R01658, EC 2.5.1.1). Catalysed by geranylgeranyl diphosphate synthase, type I: HBK84_07900, HBK84_11255.
2. Geranyl diphosphate + Isopentenyl diphosphate => trans,trans-Farnesyl diphosphate. Geranyl diphosphate + Isopentenyl diphosphate <=> Diphosphate + trans,trans-Farnesyl diphosphate (R02003, EC 2.5.1.10). Catalysed by geranylgeranyl diphosphate synthase, type I: HBK84_07900, HBK84_11255.
3. trans,trans-Farnesyl diphosphate + Isopentenyl diphosphate => Geranylgeranyl diphosphate. trans,trans-Farnesyl diphosphate + Isopentenyl diphosphate <=> Diphosphate + Geranylgeranyl diphosphate (R02061, EC 2.5.1.29). Catalysed by geranylgeranyl diphosphate synthase, type I: HBK84_07900, HBK84_11255.

Further reactions:
  Acetyl-CoA <=> Acetoacetyl-CoA. 2 Acetyl-CoA <=> CoA + Acetoacetyl-CoA (R00238, EC 2.3.1.9). Catalysed by acetyl-CoA C-acetyltransferase: HBK84_01295, HBK84_08915.
  Geranyl diphosphate + Isopentenyl diphosphate => 2-cis,6-trans-Farnesyl diphosphate. Geranyl diphosphate + Isopentenyl diphosphate <=> 2-cis,6-trans-Farnesyl diphosphate + Diphosphate (R08528, EC 2.5.1.68). Catalysed by short-chain Z-isoprenyl diphosphate synthase: HBK84_09370.
  1-Hydroxy-2-methyl-2-butenyl 4-diphosphate => Dimethylallyl diphosphate. Dimethylallyl diphosphate + 2 Oxidized ferredoxin + H2O <=> 1-Hydroxy-2-methyl-2-butenyl 4-diphosphate + 2 Reduced ferredoxin + 2 H+ (R08210, EC 1.17.7.4). Catalysed by 4-hydroxy-3-methylbut-2-en-1-yl diphosphate reductase: HBK84_03865.
  trans,trans-Farnesyl diphosphate => di-trans,poly-cis-Undecaprenyl diphosphate. trans,trans-Farnesyl diphosphate + 8 Isopentenyl diphosphate <=> di-trans,poly-cis-Undecaprenyl diphosphate + 8 Diphosphate (R06447, EC 2.5.1.31). Catalysed by undecaprenyl diphosphate synthase: HBK84_06820.

This pathway is Terpenoid backbone biosynthesis - Kocuria sp. KD4.
KEGG pathway kod00900
Class: Metabolism > Metabolism of terpenoids and polyketides

Terpenoids, also known as isoprenoids, are a large class of natural products consisting of isoprene (C5) units. There are two biosynthetic pathways, the mevalonate pathway and the non-mevalonate pathway or the MEP/DOXP pathway, for the terpenoid building blocks: isopentenyl diphosphate (IPP) and dimethylallyl diphosphate (DMAPP). The action of prenyltransferases then generates higher-order building blocks: geranyl diphosphate (GPP), farsenyl diphosphate (FPP), and geranylgeranyl diphosphate (GGPP), which are the precursors of monoterpenoids (C10), sesquiterpenoids (C15), and diterpenoids (C20), respectively. Condensation of these building blocks gives rise to the precursors of sterols (C30) and carotenoids (C40). The MEP/DOXP pathway is absent in higher animals and fungi, but in green plants the MEP/DOXP and mevalonate pathways co-exist in separate cellular compartments. The MEP/DOXP pathway, operating in the plastids, is responsible for the formation of essential oil monoterpenes and linalyl acetate, some sesquiterpenes, diterpenes, and carotenoids and phytol. The mevalonate pathway, operating in the cytosol, gives rise to triterpenes, sterols, and most sesquiterpenes.

Modules complete in this genome:
  C10-C20 isoprenoid biosynthesis, bacteria (M00364)
  C10-C20 isoprenoid biosynthesis, archaea (M00365)
  C5 isoprenoid biosynthesis, non-mevalonate pathway (M00096)
